# Nucleotide excision repair - Micromonospora robiginosa
KEGG pathway mfeu03420
Organism: Micromonospora robiginosa (Prokaryotes > Bacteria > Actinomycetota > Micromonospora)
Genes are placed on KEGG's reference pathway by orthology. The organism may not use every step.
Class: Genetic Information Processing > Replication and repair

[Genes]
mfd (H1D33_11035): transcription-repair coupling factor [K03723; EC 5.6.2.4]
uvrA (H1D33_27240): excinuclease ABC subunit UvrA [K03701]
uvrB (H1D33_27370): excinuclease ABC subunit UvrB [K03702]
uvrC (H1D33_27230): excinuclease ABC subunit UvrC [K03703]
H1D33_01920: ATP-dependent DNA helicase UvrD2 [K03657; EC 5.6.2.4]
H1D33_02000: UvrD-helicase domain-containing protein [K03657; EC 5.6.2.4]
pcrA (H1D33_02410): DNA helicase PcrA [K03657; EC 5.6.2.4]
polA (H1D33_27405): DNA polymerase I [K02335; EC 2.7.7.7]
ligA (H1D33_13150): NAD-dependent DNA ligase LigA [K01972; EC 6.5.1.2]
H1D33_09265: DEAD/DEAH box helicase [K10843; EC 5.6.2.4]
